# Mycolic acid biosynthesis - Ruegeria conchae
KEGG pathway rcon00074
Organism: Ruegeria conchae (Prokaryotes > Bacteria > Alphaproteobacteria > Ruegeria)
Genes are placed on KEGG's reference pathway by orthology. The organism may not use every step.
Class: Metabolism > Lipid metabolism

Reactions:
Malonyl-CoA + Acyl-carrier protein => Malonyl-[acyl-carrier protein]. Malonyl-CoA + Acyl-carrier protein <=> CoA + Malonyl-[acyl-carrier protein] (R01626, EC 2.3.1.39). Catalysed by [acyl-carrier-protein] S-malonyltransferase: fabD (K3740_10545), K3740_15265.
Apo-[acyl-carrier protein] => Acyl-carrier protein. CoA + Apo-[acyl-carrier protein] <=> Adenosine 3',5'-bisphosphate + Acyl-carrier protein (R01625, EC 2.7.8.7). Catalysed by holo-[acyl-carrier protein] synthase: acpS (K3740_04060).

Other genes on the map:
K3740_08640: acyl carrier protein [K02078]
K3740_10535: acyl carrier protein [K02078]
